EMBL GEMs Cnuella takakiae RG1 1: Oxidative Phosphorylation
Organism: Cnuella takakiae RG1 1
13 reactions and 22 genes.
The model file names no subsystems; reactions are grouped by the subsystem or pathway that their identifiers have in BiGG, VMH, KEGG or MetaCyc, so a group may be only a fragment of its pathway.

1. Calcium transport via ABC system (CA2abc), EC 3.6.3.8
   ATP [cytosol] + H2O [cytosol] + Calcium [extracellular space] -> ADP [cytosol] + Calcium [cytosol] + H+ [cytosol] + Phosphate [cytosol]
   Genes: WP_073039619.1

2. Cytochrome c oxidase, synechocystis (2 protons) (CYO1bpp_syn)
   4 H+ [cytosol] + 0.5 O2 [periplasm] + 2 Ferrocytochrome c6 [periplasm] -> 2 H+ [periplasm] + H2O [periplasm] + 2 Ferricytochrome c6 [periplasm]

3. Glucose dehydrogenase (ubiquinone-8 as acceptor) (GLCDe)
   Ubiquinone-8 [cytosol] + D-Glucose [extracellular space] + H2O [extracellular space] -> Ubiquinol-8 [cytosol] + D-Gluconate [extracellular space] + H+ [extracellular space]
   Genes: WP_073047078.1

4. Glucose dehydrogenase (ubiquinone-8 as acceptor) (periplasm) (GLCDpp)
   Ubiquinone-8 [cytosol] + D-Glucose [periplasm] + H2O [periplasm] -> Ubiquinol-8 [cytosol] + D-Gluconate [periplasm] + H+ [periplasm]
   Genes: WP_073046311.1 or WP_073047078.1 or WP_073047990.1

5. L-Lactate dehydrogenase (ubiquinone) (L_LACD2), EC 1.1.2.3
   L-Lactate + Ubiquinone-8 -> Pyruvate + Ubiquinol-8  (cytosol)
   Genes: WP_073039792.1 and WP_073044651.1 and WP_083639272.1

6. L-Lactate dehydrogenase (menaquinone) (L_LACD3), EC 1.1.2.3
   L-Lactate + Menaquinone 8 -> Menaquinol 8 + Pyruvate  (cytosol)
   Genes: WP_073039792.1 and WP_073044651.1 and WP_083639272.1

7. NADH dehydrogenase (menaquinone-8 & 0 protons) (NADH10)
   H+ + Menaquinone 8 + Nicotinamide adenine dinucleotide - reduced -> Menaquinol 8 + Nicotinamide adenine dinucleotide  (cytosol)
   Genes: WP_073041094.1

8. NADPH Quinone Reductase (Ubiquinone-8) (NADPHQR2)
   H+ + Nicotinamide adenine dinucleotide phosphate - reduced + Ubiquinone-8 -> Nicotinamide adenine dinucleotide phosphate + Ubiquinol-8  (cytosol)
   Genes: WP_073043943.1

9. NADPH Quinone Reductase (Menaquinone-8) (NADPHQR3)
   H+ + Menaquinone 8 + Nicotinamide adenine dinucleotide phosphate - reduced -> Menaquinol 8 + Nicotinamide adenine dinucleotide phosphate  (cytosol)
   Genes: WP_073041094.1

10. NAD transhydrogenase (NADTRHD), EC 1.6.1.3
   Nicotinamide adenine dinucleotide + Nicotinamide adenine dinucleotide phosphate - reduced -> Nicotinamide adenine dinucleotide - reduced + Nicotinamide adenine dinucleotide phosphate  (cytosol)
   Genes: WP_073039257.1 or (WP_073042853.1 and WP_073042855.1 and WP_073042858.1)

11. Nitrite Reductase (NADH) (NTRIR2x), EC 1.7.1.4
   5 H+ + 3 Nicotinamide adenine dinucleotide - reduced + Nitrite -> 2 H2O + 3 Nicotinamide adenine dinucleotide + Ammonium  (cytosol)
   Genes: WP_073041476.1 and WP_073041477.1

12. Thioredoxin reductase (NADPH) (TRDR), EC 1.8.1.9
   H+ + Nicotinamide adenine dinucleotide phosphate - reduced + Oxidized thioredoxin -> Nicotinamide adenine dinucleotide phosphate + Reduced thioredoxin  (cytosol)
   Genes: WP_073039044.1 or WP_073041053.1 or WP_073041815.1 or WP_073043181.1 or WP_073045277.1 or WP_083596424.1 or (WP_073039044.1 and WP_073041053.1) or (WP_073041053.1 and WP_073046337.1)

13. Thiosulfate Dehydrogenase Demethylmenaquinol 8  periplasm (TSULDHpp2)
   2-Demethylmenaquinol 8 [cytosol] + 2 H+ [periplasm] + Thiosulfate [periplasm] -> 2-Demethylmenaquinone 8 [cytosol] + 2 H+ [cytosol] + Hydrogen sulfide [periplasm] + Sulfite [periplasm]

Genes: WP_073039619.1, WP_073047078.1, WP_073046311.1, WP_073047990.1, WP_073039792.1, WP_073044651.1, WP_083639272.1, WP_073041094.1, WP_073043943.1, WP_073039257.1, WP_073042853.1, WP_073042855.1, WP_073042858.1, WP_073041476.1, WP_073041477.1, WP_073039044.1, WP_073041053.1, WP_073041815.1, WP_073043181.1, WP_073045277.1, WP_083596424.1, WP_073046337.1